(S)-allantoin degradation in Anolis carolinensis

Class: Nitrogen metabolism. Proteins placed by automatic annotation (unreviewed entries).

Sub-pathway: allantoate from (S)-allantoin
Step 1 of 1: allantoinase (EC 3.5.2.5). Genes: LOC100559647 (R4GBC1)
  (S)-allantoin + H2O = allantoate + H(+) [RHEA:17029]
